Organism: Halanaerobium saccharolyticum subsp. saccharolyticum DSM 6643. Proteins placed by automatic annotation (unreviewed entries).

Sub-pathway: (S)-dihydroorotate from bicarbonate
Step 1 of 3: carbamoyl-phosphate synthase (glutamine-hydrolyzing) (EC 6.3.5.5); glutaminase (EC 3.5.1.2). Genes: carA (HSACCH_00305, M5DXY6)
  hydrogencarbonate + L-glutamine + 2 ATP + H2O = carbamoyl phosphate + L-glutamate + 2 ADP + phosphate + 2 H(+) [RHEA:18633]
  L-glutamine + H2O = L-glutamate + NH4(+) [RHEA:15889]
Step 1 of 3: carbamoyl-phosphate synthase (glutamine-hydrolyzing) (EC 6.3.5.5); carbamoyl-phosphate synthase (ammonia) (EC 6.3.4.16). Genes: carB (HSACCH_00752, M5DYD8), carB (HSACCH_00306, M5EB44)
  hydrogencarbonate + L-glutamine + 2 ATP + H2O = carbamoyl phosphate + L-glutamate + 2 ADP + phosphate + 2 H(+) [RHEA:18633]
  hydrogencarbonate + NH4(+) + 2 ATP = carbamoyl phosphate + 2 ADP + phosphate + 2 H(+) [RHEA:18029]
Step 2 of 3: aspartate carbamoyltransferase (EC 2.1.3.2). Genes: pyrB (HSACCH_00314, M5DYB5)
  carbamoyl phosphate + L-aspartate = N-carbamoyl-L-aspartate + phosphate + H(+) [RHEA:20013]
Step 3 of 3: dihydroorotase (EC 3.5.2.3). Genes: pyrC (HSACCH_00315, M5DY00)
  (S)-dihydroorotate + H2O = N-carbamoyl-L-aspartate + H(+) [RHEA:24296]

Sub-pathway: orotate from (S)-dihydroorotate (NAD(+) route)
Step 1 of 1: dihydroorotate dehydrogenase (NAD(+)) (EC 1.3.1.14). Genes: pyrD (HSACCH_00318, M5DYD9)
  (S)-dihydroorotate + NAD(+) = orotate + NADH + H(+) [RHEA:13513]
  (S)-dihydroorotate + A = orotate + AH2 [RHEA:18073]

Sub-pathway: UMP from orotate
Step 1 of 2: orotate phosphoribosyltransferase (EC 2.4.2.10). Genes: pyrE (HSACCH_00319, M5DYB8)
  orotidine 5'-phosphate + diphosphate = orotate + 5-phospho-alpha-D-ribose 1-diphosphate [RHEA:10380]
Step 2 of 2: orotidine-5'-phosphate decarboxylase (EC 4.1.1.23). Genes: pyrF (HSACCH_00316, M5EB60)
  orotidine 5'-phosphate + H(+) = UMP + CO2 [RHEA:11596]

Pathway: UMP biosynthesis via de novo pathway (pyrimidine metabolism) in Halanaerobium saccharolyticum subsp. saccharolyticum DSM 6643.
